Pyridoxine 5'-phosphate biosynthesis in Corallococcus terminator

Class: Cofactor biosynthesis. Proteins placed by automatic annotation (unreviewed entries).

Sub-pathway: pyridoxine 5'-phosphate from D-erythrose 4-phosphate
Step 3 of 5: phosphoserine transaminase (EC 2.6.1.52). Genes: serC (D7V88_18610, A0A3A8IRA7)
  4-(phosphooxy)-L-threonine + 2-oxoglutarate = (R)-3-hydroxy-2-oxo-4-phosphooxybutanoate + L-glutamate [RHEA:16573]
  O-phospho-L-serine + 2-oxoglutarate = 3-phosphooxypyruvate + L-glutamate [RHEA:14329]
Step 5 of 5: pyridoxine 5'-phosphate synthase (EC 2.6.99.2). Genes: pdxJ (D7V88_29075, A0A3A8I6Y5)
  3-amino-2-oxopropyl phosphate + 1-deoxy-D-xylulose 5-phosphate = pyridoxine 5'-phosphate + phosphate + 2 H2O + H(+) [RHEA:15265]
